A KEGG organism pathway
Organism: Bartonella sp. 1-1C (Prokaryotes > Bacteria > Alphaproteobacteria > Bartonella)
Derived from the reference map by orthology, which does not show that the pathway is active here.

## Reaction sequence 1
1. L-Glutamate => L-Glutamyl 5-phosphate. ATP + L-Glutamate <=> ADP + L-Glutamyl 5-phosphate (R00239, EC 2.7.2.11). Catalysed by glutamate 5-kinase: B11Cv2_001760.
2. L-Glutamyl 5-phosphate => L-Glutamate 5-semialdehyde. L-Glutamate 5-semialdehyde + Orthophosphate + NADP+ <=> L-Glutamyl 5-phosphate + NADPH + H+ (R03313, EC 1.2.1.41). Catalysed by glutamate-5-semialdehyde dehydrogenase: B11Cv2_001770.
3. L-Glutamate 5-semialdehyde <=> (S)-1-Pyrroline-5-carboxylate. L-Glutamate 5-semialdehyde <=> (S)-1-Pyrroline-5-carboxylate + H2O (R03314). Non-enzymatic.
4. (S)-1-Pyrroline-5-carboxylate <=> L-Proline. L-Proline + NADP+ <=> (S)-1-Pyrroline-5-carboxylate + NADPH + H+ (R01251, EC 1.5.1.2). Catalysed by pyrroline-5-carboxylate reductase: B11Cv2_010440.

## Further reactions
- N4-Acetylaminobutanal => 4-Acetamidobutanoate. N4-Acetylaminobutanal + NAD+ + H2O <=> 4-Acetamidobutanoate + NADH + H+ (R05050, EC 1.2.1.3). Catalysed by aldehyde dehydrogenase (NAD+): B11Cv2_001290.
- gamma-L-Glutamylputrescine => gamma-Glutamyl-gamma-aminobutyraldehyde. gamma-L-Glutamylputrescine + H2O + Oxygen <=> gamma-Glutamyl-gamma-aminobutyraldehyde + Ammonia + Hydrogen peroxide (R07415, EC 1.4.3.-). Catalysed by gamma-glutamylputrescine oxidase: B11Cv2_001350.
- (S)-1-Pyrroline-5-carboxylate <=> L-Proline. L-Proline + NAD+ <=> (S)-1-Pyrroline-5-carboxylate + NADH + H+ (R01248, EC 1.5.1.2). Catalysed by pyrroline-5-carboxylate reductase: B11Cv2_010440.
- L-Ornithine => Putrescine. L-Ornithine <=> Putrescine + CO2 (R00670, EC 4.1.1.17). Catalysed by ornithine decarboxylase: B11Cv2_010780.
- 4-Aminobutyraldehyde => 4-Aminobutanoate. 4-Aminobutyraldehyde + NADP+ + H2O <=> 4-Aminobutanoate + NADPH + H+ (R01986, EC 1.2.1.3). Catalysed by aldehyde dehydrogenase (NAD+): B11Cv2_001290.
- 4-Aminobutyraldehyde => 4-Aminobutanoate. 4-Aminobutyraldehyde + NAD+ + H2O <=> 4-Aminobutanoate + NADH + H+ (R02549, EC 1.2.1.3). Catalysed by aldehyde dehydrogenase (NAD+): B11Cv2_001290.
- Carboxyspermidine => Spermidine. Carboxyspermidine <=> Spermidine + CO2 (R09081, EC 4.1.1.96). Catalysed by carboxynorspermidine decarboxylase: B11Cv2_012850.
- Creatinine <=> Creatine. Creatinine + H2O <=> Creatine (R01884, EC 3.5.2.10). Catalysed by creatinine amidohydrolase: B11Cv2_002650.
- L-1-Pyrroline-3-hydroxy-5-carboxylate => Hydroxyproline. Hydroxyproline + NAD+ <=> L-1-Pyrroline-3-hydroxy-5-carboxylate + NADH + H+ (R03291, EC 1.5.1.2). Catalysed by pyrroline-5-carboxylate reductase: B11Cv2_010440.
- L-1-Pyrroline-3-hydroxy-5-carboxylate => Hydroxyproline. Hydroxyproline + NADP+ <=> L-1-Pyrroline-3-hydroxy-5-carboxylate + NADPH + H+ (R03293, EC 1.5.1.2). Catalysed by pyrroline-5-carboxylate reductase: B11Cv2_010440.
- L-erythro-4-Hydroxyglutamate => (4R)-4-Hydroxy-2-oxoglutarate. L-erythro-4-Hydroxyglutamate + 2-Oxoglutarate <=> (4R)-4-Hydroxy-2-oxoglutarate + L-Glutamate (R05052, EC 2.6.1.1). Catalysed by aspartate aminotransferase: B11Cv2_009820.
- Carboxynorspermidine => Norspermidine. Carboxynorspermidine <=> Norspermidine + CO2 (R09082, EC 4.1.1.96). Catalysed by carboxynorspermidine decarboxylase: B11Cv2_012850.

This pathway is Arginine and proline metabolism - Bartonella sp. 1-1C.
KEGG pathway baro00330
Class: Metabolism > Amino acid metabolism

## Modules complete in this genome
- Proline biosynthesis, glutamate => proline (M00015)
